Organism: Brassica rapa
Source: MapMan bin assignment (PLAZA 5.0)

Genes assigned to this bin (1):
- BraA07t31420Z

MapMan bin: Protein biosynthesis > ribosome biogenesis > large ribosomal subunit (LSU) > LSU processome > pre-60S ribosomal subunit nuclear export > NOC export complexes > component NOC1/SWA2
Identifier: 17.1.2.2.2.1.1
Parent bin: Protein biosynthesis > ribosome biogenesis > large ribosomal subunit (LSU) > LSU processome > pre-60S ribosomal subunit nuclear export > NOC export complexes
